Vascular smooth muscle contraction - Peromyscus leucopus (white-footed mouse)
KEGG pathway pleu04270
Organism: Peromyscus leucopus (white-footed mouse) (Eukaryotes > Animals > Mammals > Rodents)
Genes are placed on KEGG's reference pathway by orthology. The organism may not use every step.
Class: Organismal Systems > Circulatory system

The vascular smooth muscle cell (VSMC) is a highly specialized cell whose principal function is contraction. On contraction, VSMCs shorten, thereby decreasing the diameter of a blood vessel to regulate the blood flow and pressure. The principal mechanisms that regulate the contractile state of VSMCs are changes in cytosolic Ca2+ concentration ([Ca2+]c). In response to vasoconstrictor stimuli, Ca2+ is mobilized from intracellular stores and/or the extracellular space to increase [Ca2+]c in VSMCs. The increase in [Ca2+]c, in turn, activates the Ca2+-CaM-MLCK pathway and stimulates MLC20 phosphorylation, leading to myosin-actin interactions and, hence, the development of contractile force. The sensitivity of contractile myofilaments or MLC20 phosphorylation to Ca2+ can be secondarily modulated by other signaling pathways. During receptor stimulation, the contractile force is greatly enhanced by the inhibition of myosin phosphatase. Rho/Rho kinase, PKC, and arachidonic acid have been proposed to play a pivotal role in this enhancement. The signaling events that mediate relaxation include the removal of a contractile agonist (passive relaxation) and activation of cyclic nucleotide-dependent signaling pathways in the continued presence of a contractile agonist (active relaxation). Active relaxation occurs through the inhibition of both Ca2+ mobilization and myofilament Ca2+ sensitivity in VSMCs.

Interactions and regulation (reference wiring, genes placed by orthology)
- Calcium cation activates Calm3 group (Calm3, Calml4, Calm1, Calml6, Calml3, Calm2, 114708768 [CALM]).
- Calm3 group activates Mylk4 group (Mylk4, Mylk, Mylk2, Mylk3).
- Mylk4 group activates Myl6b group (Myl6b, Myl6, Myl9, 114693709 [MYL6], 114704518 [MYL6]) by phosphorylation.
- Agt activates Agtr1/114701075 [AGTR1].
- Agtr1/114701075 [AGTR1] activates Gna11/114696911 [GNAQ] and Gna12/Gna13.
- Gna11/114696911 [GNAQ] activates Pla2g1b group (Pla2g1b, Pla2g12a, Pla2g3, Pla2g2e, Pla2g2d, Pla2g2f, Pla2g5, Pla2g2a, Pla2g2c, Pla2g12b, Pla2g4e, Pla2g4b, Pla2g4d, Pla2g4f, Pla2g4a, Pla2g4c, Pla2g6, 114681301 [PLA2G], 114681335 [PLA2G], 114682603 [PLA2G], 114687364 [PLA2G], 114687366 [PLA2G], 114687369 [PLA2G], 114689085 [PLA2G], 114689271 [PLA2G], 114689380 [PLA2G], 114703420 [PLA2G], 114707339 [PLA2G], 119086582 [PLA2G], 119086583 [PLA2G], 119087084 [PLA2G], 119087086 [PLA2G], 119087201 [PLA2G]) and Plcb3 group (Plcb3, Plcb4, Plcb1, Plcb2).
- Pla2g1b group activates Arachidonate.
- Plcb3 group activates D-myo-Inositol 1,4,5-trisphosphate and Diacylglycerol.
- D-myo-Inositol 1,4,5-trisphosphate activates Itpr1/Itpr2/Itpr3.
- Diacylglycerol activates Prkca group (Prkca, Prkcb, Prkcg, Prkcd, Prkce, Prkch, Prkcq).
- Prkca group activates Araf/Braf/Raf1.
- Araf/Braf/Raf1 activates Map2k1/Map2k2 by phosphorylation.
- Map2k1/Map2k2 activates Mapk1/Mapk3/114710523 [ERK] by phosphorylation.
- Mapk1/Mapk3/114710523 [ERK] activates Cald1 by phosphorylation.
- Gna12/Gna13 activates Avpr1a/Avpr1b and Arhgef12/Arhgef1/Arhgef11.
- Avpr1a/Avpr1b activates Gna11/114696911 [GNAQ].
- Arhgef12/Arhgef1/Arhgef11 activates Rhoa/114700910 [RHOA].
- Rhoa/114700910 [RHOA] activates Rock1/Rock2.
- Rock1/Rock2 inhibits Ppp1ca group (Ppp1ca, Ppp1cb, Ppp1cc, Ppp1r12a, Ppp1r12b, Ppp1r12c, 114683953 [PPP1C]).
- Ppp1ca group inhibits Myl6b group by dephosphorylation.
- L-Noradrenaline activates Adra1a group (Adra1a, Adra1b, Adra1d, 114702710 [ADRA1A]).
- Adra1a group activates Gna11/114696911 [GNAQ] and Gna12/Gna13.
- 20-HETE inhibits Kcnma1 group (Kcnma1, Kcnu1, Kcnmb1, Kcnmb2, Kcnmb3, Kcnmb4).
- The complex of Myl6b group + Myh11 group (Myh11, Myh14, Myh10, Myh9) binds Actg2.
- Edn1/Edn2/Edn3 activates Ednra.
- Ednra activates Gna11/114696911 [GNAQ] and Gna12/Gna13.
- Avp activates Avpr1a/Avpr1b.
- Adenosine activates Adora2a/Adora2b.
- Adora2a/Adora2b activates 114682025 [GNAS]/114682029 [GNAS].
- 114682025 [GNAS]/114682029 [GNAS] activates Adcy1 group (Adcy1, Adcy2, Adcy3, Adcy4, Adcy5, Adcy6, Adcy7, Adcy8, Adcy9).
- Adcy1 group activates 3',5'-Cyclic AMP.
- 3',5'-Cyclic AMP activates Prkaca/Prkacb.
- Prkaca/Prkacb activates Kcnma1 group.
- Prkaca/Prkacb inhibits Mylk4 group and Itpr1/Itpr2/Itpr3.
- Ppp1r14a inhibits Ppp1ca group.
- 114697567 [CALC]/114697570 [CALC] activates Calcrl group (Calcrl, Ramp1, Ramp2, Ramp3).
- Calcrl group activates 114682025 [GNAS]/114682029 [GNAS].
- Adm/Adm2 activates Calcrl group.
- Prostaglandin I2 activates Ptgir.
- Ptgir activates 114682025 [GNAS]/114682029 [GNAS].
- 14,15-EET/11,12-EET/8,9-EET activates Kcnma1 group.
- The complex of Myh11 group + Myl6b group dissociates from Actg2.
- Nppa activates Npr1.
- Npr1 activates 3',5'-Cyclic GMP.
- 3',5'-Cyclic GMP activates Prkg1.
- Prkg1 activates Kcnma1 group and Ppp1ca group.
- Prkg1 activates Irag1 by phosphorylation.
- Irag1 inhibits Itpr1/Itpr2/Itpr3.
- Nppb activates Npr1.
- Nppc activates Npr2.
- Nitric oxide activates Gucy1a1 group (Gucy1a1, Gucy1a2, Gucy1b1, 114693872 [GUCY1B], 114703377 [GUCY1B]).
- Gucy1a1 group activates 3',5'-Cyclic GMP.

Genes
- Plcb3 (114680674): LOW QUALITY PROTEIN: 1-phosphatidylinositol 4,5-bisphosphate phosphodiesterase beta-3 [K05858; EC 3.1.4.11]
- Pla2g4e (114681114): LOW QUALITY PROTEIN: cytosolic phospholipase A2 epsilon [K16342; EC 3.1.1.4]
- Pla2g4b (114681118): cytosolic phospholipase A2 beta [K16342; EC 3.1.1.4]
- Pla2g4d (114681139): cytosolic phospholipase A2 delta isoform X2 [K16342; EC 3.1.1.4]
- Pla2g4f (114681142): cytosolic phospholipase A2 zeta isoform X1 [K16342; EC 3.1.1.4]
- 114681301: secretory phospholipase A2 [K01047; EC 3.1.1.4]
- Pla2g1b (114681304): phospholipase A2 isoform X1 [K01047; EC 3.1.1.4]
- 114681335: secretory phospholipase A2 [K01047; EC 3.1.1.4]
- Kcnu1 (114681343): potassium channel subfamily U member 1 [K05274]
- Calm3 (114681418): calmodulin-3 [K02183]
- Ptgir (114681428): prostacyclin receptor [K04263]
- Myl6b (114681731): myosin light chain 6B [K12751]
- Myl6 (114681732): myosin light polypeptide 6 isoform X1 [K12751]
- Myl9 (114681851): myosin regulatory light polypeptide 9 [K12755]
- Edn3 (114682024): endothelin-3 isoform X1 [K05227]
- 114682025: neuroendocrine secretory protein 55-like [K04632]
- 114682029: guanine nucleotide-binding protein G(s) subunit alpha isoform X1 [K04632]
- 114682603: secretory phospholipase A2 [K01047; EC 3.1.1.4]
- Pla2g12a (114682727): group XIIA secretory phospholipase A2 [K01047; EC 3.1.1.4]
- Mapk1 (114682732): mitogen-activated protein kinase 1 [K04371; EC 2.7.11.24]
- Ramp2 (114682823): receptor activity-modifying protein 2 [K08448]
- Adora2b (114682956): adenosine receptor A2b [K04267]
- Cacna1s (114683299): LOW QUALITY PROTEIN: voltage-dependent L-type calcium channel subunit alpha-1S [K04857]
- Arhgef11 (114683346): rho guanine nucleotide exchange factor 11 isoform X1 [K12331]
- Prkch (114683760): protein kinase C eta type [K18051; EC 2.7.11.13]
- 114683953: serine/threonine-protein phosphatase PP1 catalytic subunit [K06269; EC 3.1.3.16]
- Myh11 (114683994): myosin-11 [K10352]
- Prkaca (114684152): cAMP-dependent protein kinase catalytic subunit alpha isoform X1 [K04345; EC 2.7.11.11]
- Myh14 (114684334): myosin-14 isoform X1 [K10352]
- Ppp1r14a (114684983): protein phosphatase 1 regulatory subunit 14A [K12328]
- Ppp1ca (114685987): serine/threonine-protein phosphatase PP1-alpha catalytic subunit [K06269; EC 3.1.3.16]
- Cacna1d (114686204): voltage-dependent L-type calcium channel subunit alpha-1D isoform X1 [K04851]
- Agtr1 (114686251): type-1 angiotensin II receptor [K04166]
- Arhgef1 (114686813): rho guanine nucleotide exchange factor 1 isoform X1 [K12330]
- 114687364: secretory phospholipase A2 [K01047; EC 3.1.1.4]
- 114687366: secretory phospholipase A2 [K01047; EC 3.1.1.4]
- 114687369: secretory phospholipase A2 [K01047; EC 3.1.1.4]
- Prkcg (114687523): protein kinase C gamma type [K19663; EC 2.7.11.13]
- Map2k2 (114688121): dual specificity mitogen-activated protein kinase kinase 2 [K04369; EC 2.7.12.2]
- Gna11 (114688160): guanine nucleotide-binding protein subunit alpha-11 [K04635]
- Ppp1r12c (114689078): protein phosphatase 1 regulatory subunit 12C isoform X1 [K17457]
- 114689085: secretory phospholipase A2 [K01047; EC 3.1.1.4]
- 114689271: secretory phospholipase A2 [K01047; EC 3.1.1.4]
- 114689380: secretory phospholipase A2 [K01047; EC 3.1.1.4]
- Raf1 (114689636): RAF proto-oncogene serine/threonine-protein kinase isoform X1 [K04366; EC 2.7.11.1]
- Adra1b (114689830): alpha-1B adrenergic receptor [K04136]
- Prkca (114690439): protein kinase C alpha type [K02677; EC 2.7.11.13]
- Gna13 (114690445): guanine nucleotide-binding protein subunit alpha-13 isoform X1 [K04639]
- Cald1 (114691031): caldesmon isoform X1 [K12327]
- Arhgef12 (114691150): rho guanine nucleotide exchange factor 12 isoform X1 [K07532]
- Map2k1 (114691497): dual specificity mitogen-activated protein kinase kinase 1 isoform X2 [K04368; EC 2.7.12.2]
- Calml4 (114691640): calmodulin-like protein 4 isoform X2 [K02183]
- Itpr1 (114691978): inositol 1,4,5-trisphosphate receptor type 1 isoform X1 [K04958]
- Edn1 (114692100): endothelin-1 [K16366]
- Prkcb (114692203): protein kinase C beta type isoform X1 [K19662; EC 2.7.11.13]
- Adm2 (114693085): protein ADM2 [K25343]
- Myh10 (114693145): myosin-10 isoform X1 [K10352]
- Avpr1a (114693288): vasopressin V1a receptor [K04226]
- 114693709: myosin light polypeptide 6-like [K12751]
- 114693872: guanylate cyclase soluble subunit beta [K12319; EC 4.6.1.2]
- Adcy1 (114693962): adenylate cyclase type 1 [K08041; EC 4.6.1.1]
- Ramp3 (114693963): receptor activity-modifying protein 3 [K08449]
- Pla2g3 (114694030): group 3 secretory phospholipase A2 [K01047; EC 3.1.1.4]
- Myh9 (114694213): myosin-9 [K10352]
- Pla2g6 (114694258): 85/88 kDa calcium-independent phospholipase A2 isoform X1 [K16343; EC 3.1.1.4]
- Actg2 (114694406): actin, gamma-enteric smooth muscle [K12315]
- Kcnmb2 (114695332): calcium-activated potassium channel subunit beta-2 [K04938]
- Kcnmb3 (114695336): calcium-activated potassium channel subunit beta-3 [K04939]
- Ppp1r12a (114695636): protein phosphatase 1 regulatory subunit 12A isoform X1 [K06270]
- Adcy2 (114696121): adenylate cyclase type 2 isoform X1 [K08042; EC 4.6.1.1]
- Ppp1cb (114696284): serine/threonine-protein phosphatase PP1-beta catalytic subunit [K06269; EC 3.1.3.16]
- Adora2a (114696483): adenosine receptor A2a [K04266]
- Pla2g4a (114696773): cytosolic phospholipase A2 isoform X1 [K16342; EC 3.1.1.4]
- 114696911: guanine nucleotide-binding protein G(q) subunit alpha [K04634]
- Adcy3 (114697107): adenylate cyclase type 3 isoform X1 [K08043; EC 4.6.1.1]
- Pla2g2e (114697140): group IIE secretory phospholipase A2 [K01047; EC 3.1.1.4]
- Pla2g2d (114697141): group IID secretory phospholipase A2 [K01047; EC 3.1.1.4]
- Pla2g2f (114697142): group IIF secretory phospholipase A2 [K01047; EC 3.1.1.4]
- Pla2g5 (114697183): phospholipase A2 group V isoform X2 [K01047; EC 3.1.1.4]
- Pla2g2a (114697184): phospholipase A2, membrane associated [K01047; EC 3.1.1.4]
- Pla2g2c (114697187): putative inactive group IIC secretory phospholipase A2 [K01047; EC 3.1.1.4]
- 114697567: calcitonin gene-related peptide 1 isoform X2 [K12332]
- 114697570: calcitonin gene-related peptide 2-like isoform X1 [K12332]
- Adm (114697578): pro-adrenomedullin [K12333]
- Irag1 (114697583): inositol 1,4,5-triphosphate receptor associated 1 [K12337]
- Adcy8 (114697724): adenylate cyclase type 8 isoform X1 [K08048; EC 4.6.1.1]
- Nppc (114697824): C-type natriuretic peptide [K12336]
- Avpr1b (114698040): vasopressin V1b receptor [K04227]
- Ppp1r12b (114698113): protein phosphatase 1 regulatory subunit 12B isoform X1 [K12329]
- Rock1 (114698172): rho-associated protein kinase 1 [K04514; EC 2.7.11.39]
- Prkacb (114698264): cAMP-dependent protein kinase catalytic subunit beta isoform X1 [K04345; EC 2.7.11.11]
- Rock2 (114698838): rho-associated protein kinase 2 isoform X1 [K17388; EC 2.7.11.39]
- Kcnmb4 (114699033): calcium-activated potassium channel subunit beta-4 isoform X1 [K04941]
- Avp (114699463): LOW QUALITY PROTEIN: vasopressin-neurophysin 2-copeptin [K05242]
- Adra1d (114699520): alpha-1D adrenergic receptor [K04137]
- Kcnma1 (114700183): calcium-activated potassium channel subunit alpha-1 isoform X1 [K04936]
- Gucy1b1 (114700496): guanylate cyclase soluble subunit beta-1 [K12319; EC 4.6.1.2]
- Gucy1a1 (114700497): guanylate cyclase soluble subunit alpha-1 [K12318; EC 4.6.1.2]
- Ramp1 (114700687): receptor activity-modifying protein 1 [K08447]
- Cacna1c (114700762): voltage-dependent L-type calcium channel subunit alpha-1C isoform X8 [K04850]
- 114700910: transforming protein RhoA-like [K04513]
- 114701075: angiotensin II receptor type 1 [K04166]
- Cacna1f (114701281): voltage-dependent L-type calcium channel subunit alpha-1F [K04853]
- Calcrl (114701610): calcitonin gene-related peptide type 1 receptor [K04577]
- Mylk4 (114702188): myosin light chain kinase family member 4 isoform X1 [K00907; EC 2.7.11.18]
- 114702710: adrenergic receptor alpha-1A [K04135]
- Npr2 (114703201): LOW QUALITY PROTEIN: atrial natriuretic peptide receptor 2 [K12324; EC 4.6.1.2]
- 114703377: guanylate cyclase soluble subunit beta [K12319; EC 4.6.1.2]
- 114703420: secretory phospholipase A2 [K01047; EC 3.1.1.4]
- Plcb4 (114703666): 1-phosphatidylinositol 4,5-bisphosphate phosphodiesterase beta-4 isoform X2 [K05858; EC 3.1.4.11]
- Plcb1 (114703672): 1-phosphatidylinositol 4,5-bisphosphate phosphodiesterase beta-1 isoform X1 [K05858; EC 3.1.4.11]
- Pla2g4c (114703899): cytosolic phospholipase A2 gamma isoform X1 [K16342; EC 3.1.1.4]
- Araf (114703900): serine/threonine-protein kinase A-Raf isoform X2 [K08845; EC 2.7.11.1]
- Mapk3 (114704332): mitogen-activated protein kinase 3 [K04371; EC 2.7.11.24]
- 114704518: myosin light polypeptide 6-like [K12751]
- Ppp1cc (114704570): serine/threonine-protein phosphatase PP1-gamma catalytic subunit isoform X1 [K06269; EC 3.1.3.16]
- Adcy5 (114704841): LOW QUALITY PROTEIN: adenylate cyclase type 5 [K08045; EC 4.6.1.1]
- Mylk (114704843): myosin light chain kinase, smooth muscle isoform X1 [K00907; EC 2.7.11.18]
- Edn2 (114704915): endothelin-2 [K16367]
- Calm1 (114705020): calmodulin-1 [K02183]
- Rhoa (114705216): transforming protein RhoA [K04513]
- Gna12 (114705518): guanine nucleotide-binding protein subunit alpha-12 [K04346]
- Mylk2 (114705574): myosin light chain kinase 2, skeletal/cardiac muscle [K00907; EC 2.7.11.18]
- Plcb2 (114705921): 1-phosphatidylinositol 4,5-bisphosphate phosphodiesterase beta-2 [K05858; EC 3.1.4.11]
- Itpr3 (114706123): inositol 1,4,5-trisphosphate receptor type 3 [K04960]
- 114706710: long-chain fatty acid omega-monooxygenase [K07425; EC 1.14.14.80]
- 114706721: long-chain fatty acid omega-monooxygenase [K07425; EC 1.14.14.80]
- 114706732: long-chain fatty acid omega-monooxygenase [K07425; EC 1.14.14.80]
- Braf (114706830): LOW QUALITY PROTEIN: serine/threonine-protein kinase B-raf [K04365; EC 2.7.11.1]
- Agt (114707150): angiotensinogen [K09821]
- Adra1a (114707299): LOW QUALITY PROTEIN: alpha-1A adrenergic receptor [K04135]
- 114707339: secretory phospholipase A2 [K01047; EC 3.1.1.4]
- Npr1 (114707921): LOW QUALITY PROTEIN: atrial natriuretic peptide receptor 1 [K12323; EC 4.6.1.2]
- Prkcd (114708186): protein kinase C delta type isoform X1 [K06068; EC 2.7.11.13]
- Prkcq (114708252): protein kinase C theta type isoform X1 [K18052; EC 2.7.11.13]
- Calml6 (114708260): LOW QUALITY PROTEIN: calmodulin-like protein 6 [K02183]
- Itpr2 (114708393): inositol 1,4,5-trisphosphate receptor type 2 isoform X1 [K04959]
- Adcy7 (114708501): LOW QUALITY PROTEIN: adenylate cyclase type 7 [K08047; EC 4.6.1.1]
- Adcy6 (114708522): adenylate cyclase type 6 isoform X1 [K08046; EC 4.6.1.1]
- Adcy4 (114708701): adenylate cyclase type 4 [K08044; EC 4.6.1.1]
- 114708768: calmodulin-4-like [K02183]
- Calml3 (114708779): calmodulin-like protein 3 [K02183]
- Pla2g12b (114708892): group XIIB secretory phospholipase A2-like protein isoform X1 [K01047; EC 3.1.1.4]
- Prkce (114709090): protein kinase C epsilon type isoform X1 [K18050; EC 2.7.11.13]
- Ednra (114709202): endothelin-1 receptor [K04197]
- Calm2 (114709209): calmodulin-2 [K02183]
- Gucy1a2 (114709264): guanylate cyclase soluble subunit alpha-2 [K12318; EC 4.6.1.2]
- Nppa (114709654): natriuretic peptides A [K12334]
- Nppb (114709661): natriuretic peptides B [K12335]
- Mylk3 (114709967): myosin light chain kinase 3 isoform X1 [K00907; EC 2.7.11.18]
- 114710523: mitogen-activated protein kinase 1-like [K04371; EC 2.7.11.24]
- Adcy9 (114710615): adenylate cyclase type 9 isoform X1 [K08049; EC 4.6.1.1]
- Kcnmb1 (114710651): calcium-activated potassium channel subunit beta-1 [K04937]
- Prkg1 (114710735): LOW QUALITY PROTEIN: cGMP-dependent protein kinase 1 [K07376; EC 2.7.11.12]
- 119086582: secretory phospholipase A2 [K01047; EC 3.1.1.4]
- 119086583: secretory phospholipase A2 [K01047; EC 3.1.1.4]
- 119087084: secretory phospholipase A2 [K01047; EC 3.1.1.4]
- 119087086: secretory phospholipase A2 [K01047; EC 3.1.1.4]
- 119087201: secretory phospholipase A2 [K01047; EC 3.1.1.4]

Compounds on the reference map, across all species
Calcium cation; Diacylglycerol; Adenosine; Arachidonate; Potassium cation; Nitric oxide; L-Noradrenaline; 3',5'-Cyclic AMP; 3',5'-Cyclic GMP; D-myo-Inositol 1,4,5-trisphosphate; Prostaglandin I2; 20-HETE; 5,6-EET; 8,9-EET; 11,12-EET; 14,15-EET

Related pathways
- Arachidonic acid metabolism; Calcium signaling pathway
